Root gravitropism

Organism: Arabidopsis thaliana
Source: Plant Reactome R-ATH-9928372; GO: gravitropism (GO:0009630)

Inferred computationally, by protein orthology, from the curated rice pathway; names of forms and residue numbers follow that pathway's proteins.

Part of: Gravitropism under normal or artificial gravity environments
Contains the pathways:
- Starch biosynthesis
- Gravity sensing and statolith sedimentation
- Polar auxin transport
- Root angle formation: elongation and curvature response

Members (sub-pathways included) (55): ADG1, APL1, APL2, APL3, APL4, APX2, AT1G19230, AT1G70820, AT1G71690, AT3G01190, AT3G07760, AT4G03950, AT5G15180, AT5G17530, CPK13, CSD1, CSD2, DBE1, EIR1, EMB2729, EXPA17, FSD1, FSD2, FSD3, GBSS1, GPT1, GPT2, GXM2, GXM3, GXMT1, ISA1, ISA3, LDA, MSD1, NF-YC11, PGM2, PGM3, PGMP, PIN5, PIN8, RBOH F, RBOHB, SBE2.1, SBE2.2, SS1, SS2, SS3, SS4, TLP2, TLP6, VLN2, VLN3, YSL1, YSL2, YSL3
Oryza sativa Japonica Group genes: CPK13, CPK5, RBOHE, RBOHF